Carbohydrate metabolism > nucleotide sugar biosynthesis > UDP-L-arabinose biosynthesis > salvage biosynthesis
Oryza sativa ssp. indica, MapMan bin assignment (PLAZA 5.0)

Identifier: 3.13.7.2
Parent bin: Carbohydrate metabolism > nucleotide sugar biosynthesis > UDP-L-arabinose biosynthesis
Child terms with annotated genes: Carbohydrate metabolism > nucleotide sugar biosynthesis > UDP-L-arabinose biosynthesis > salvage biosynthesis > L-arabinose kinase (2)

Carbohydrate metabolism > nucleotide sugar biosynthesis > UDP-L-arabinose biosynthesis > salvage biosynthesis > L-arabinose kinase (2):
- OsR498G0202943400.01
- OsR498G0613263100.01
